Organism: Methylacidimicrobium AP8, genome GCF_903064525.1 (Verrucomicrobiota); 12 of 15 orthologous groups of one pathway present.

- AccA, Acetyl-CoA carboxylase alpha subunit (COG0825; EC 6.4.1.2): MTHMO_RS02330 (WP_202213358.1, 326 aa)
  hydrogencarbonate + acetyl-CoA + ATP = malonyl-CoA + ADP + phosphate + H(+)
- AccB, Biotin carboxyl carrier protein (COG0511): MTHMO_RS04770 (WP_202213761.1, 149 aa)
- AccC, Biotin carboxylase (COG0439; EC 6.3.4.14): MTHMO_RS08425 (WP_202214378.1, 456 aa)
  N(6)-biotinyl-L-lysyl-[protein] + hydrogencarbonate + ATP = N(6)-carboxybiotinyl-L-lysyl-[protein] + ADP + phosphate + H(+)
- AccD, Acetyl-CoA carboxylase beta subunit (COG0777; EC 6.4.1.2): MTHMO_RS02315 (WP_202213355.1, 297 aa)
  hydrogencarbonate + acetyl-CoA + ATP = malonyl-CoA + ADP + phosphate + H(+)
- FabD, Malonyl CoA-acyl carrier protein transacylase (COG0331; EC 2.3.1.39): MTHMO_RS02915 (WP_202213450.1, 311 aa)
  holo-[ACP] + malonyl-CoA = malonyl-[ACP] + CoA
- FabH, 3-oxoacyl-[acyl-carrier-protein] synthase III (COG0332; EC 2.3.1.41;EC 2.3.1.180): MTHMO_RS05275 (WP_305061211.1, 331 aa)
  a fatty acyl-[ACP] + malonyl-[ACP] + H(+) = a 3-oxoacyl-[ACP] + holo-[ACP] + CO2; malonyl-[ACP] + acetyl-CoA + H(+) = 3-oxobutanoyl-[ACP] + CO2 + CoA
- FabG, 3-oxoacyl-[acyl-carrier-protein] reductase (COG1028; EC 1.1.1.100): MTHMO_RS02910 (WP_202213449.1, 249 aa), MTHMO_RS06550 (WP_202214068.1, 279 aa), MTHMO_RS10630 (WP_202214750.1, 244 aa)
  a (3R)-hydroxyacyl-[ACP] + NADP(+) = a 3-oxoacyl-[ACP] + NADPH + H(+)
- FabA, 3-hydroxymyristoyl/3-hydroxydecanoyl-[acyl carrier protein] dehydratase (COG0764; EC 4.2.1.59): MTHMO_RS01265 (WP_202213173.1, 437 aa), MTHMO_RS08305 (WP_202214359.1, 166 aa)
  a (3R)-hydroxyacyl-[ACP] = a (2E)-enoyl-[ACP] + H2O
- FabI, Enoyl-[acyl-carrier-protein] reductase (COG0623; EC 1.3.1.9): MTHMO_RS04805 (WP_202213768.1, 258 aa)
  a 2,3-saturated acyl-[ACP] + NAD(+) = a (2E)-enoyl-[ACP] + NADH + H(+)
- FabB, 3-oxoacyl-[acyl-carrier-protein] synthase (COG0304; EC 2.3.1.41): MTHMO_RS02900 (WP_202213448.1, 413 aa), MTHMO_RS05045 (WP_202213809.1, 351 aa), MTHMO_RS05050 (WP_202213810.1, 407 aa)
  a fatty acyl-[ACP] + malonyl-[ACP] + H(+) = a 3-oxoacyl-[ACP] + holo-[ACP] + CO2
- CaiD, Enoyl-CoA hydratase/carnithine racemase (COG1024; EC 4.2.1.17;EC 4.2.1.149): MTHMO_RS02990 (WP_237394730.1, 373 aa)
  (1) a 4-saturated-(3S)-3-hydroxyacyl-CoA = a (3E)-enoyl-CoA + H2O. (2) a (3S)-3-hydroxyacyl-CoA = a (2E)-enoyl-CoA + H2O; (R)-carnitinyl-CoA = crotonobetainyl-CoA + H2O
- AcpP, Acyl carrier protein (COG0236): MTHMO_RS02905 (WP_024806753.1, 84 aa), MTHMO_RS05055 (WP_255535344.1, 90 aa)
Not found in this genome: PaaJ (COG0183), FadB (COG1250), CaiA (COG1960)

Pathway or system: Fatty acids biosynthesis.
